Lipid A biosynthesis in Iamia majanohamensis DSM 19957

Genome GCF_028532485.1 (Actinomycetota); 1 of 9 orthologous groups present.

- LpxP, Palmitoleoyl-ACP: Kdo2-lipid-IV acyltransferase (COG1560; EC 2.3.1.242): PO878_RS09510 (WP_272738474.1, 313 aa)
Not found in this genome: LpxA (COG1043), LpxC (COG0774), LpxD (COG1044), LpxB (COG0763), LpxK (COG1663), KdsA (COG2877), KdsB (COG1212), KdtA (COG1519)
